AGORA2 Microbacterium paraoxydans 77MFTsu3 2, a genome-scale metabolic model of Microbacterium paraoxydans 77MFTsu3 2: subsystems with one or two reactions
Reactions are grouped by the subsystem they have in other AGORA2 strains.

- D-arabino-6-Phospho-hex-3-ulose <=> D-Fructose 6-phosphate in the cytoplasm. 6-phospho-3-hexuloisomerase (EC 5.3.1.27), encoded by g.29982.CDS.316.
Subsystem: Methane metabolism

- Holocarboxylase (biotin covalent bound to Lys residue of apoC) + ATP + Bicarbonate => ADP + Carboxybiotin-carboxyl-carrier protein + H+ + phosphate in the cytoplasm. biotin-carboxyl-carrier-protein:carbon-dioxide ligase (ADP-forming), encoded by g.29982.CDS.3256 and unknown gene and g.29982.CDS.3256 and unknown gene.
Subsystem: Biotin metabolism

- Cyanate + H2O => Carbamate in the cytoplasm. carbamate hydro-lyase (EC 4.2.1.104), encoded by g.29982.CDS.3393.
- Carbamate + 2 H+ <=> CO2 + Ammonium in the cytoplasm. carbamate hydro-lyase (EC 4.2.1.104), encoded by g.29982.CDS.3393.
Subsystem: Nitrogen metabolism

- 4 H+ [cytoplasm] + 0.5 O2 [cytoplasm] + Ubiquinol-8 [cytoplasm] => H2O [cytoplasm] + 4 H+ [extracellular] + Ubiquinone-8 [cytoplasm]. Cytochrome Cbb3 oxidase (Ubiquinol) (EC 1.10.3.10), encoded by 1151126.3.1003_5.peg or 1151126.3.1004_6.peg or 1151126.3.1005_8.peg or 1151126.3.1010_7.peg.
- H2O + Diphosphate => H+ + 2 phosphate in the cytoplasm. Inorganic Diphosphatase (EC 3.6.1.1), encoded by g.29982.CDS.193.
Subsystem: Oxidative phosphorylation

- D-Galactarate => 5-Dehydro-4-deoxy-D-glucarate + H2O in the cytoplasm. galactarate dehydratase (EC 4.2.1.42), encoded by g.29982.CDS.3053.
- 5-Dehydro-4-deoxy-D-glucarate + H+ => 2,5-Dioxopentanoate + CO2 + H2O in the cytoplasm. 5-Dehydro-4-deoxy-D-glucarate hydro-lyase (decarboxylating), irreversible, encoded by g.29982.CDS.2286.
Subsystem: Ascorbate and aldarate metabolism

- Gemcitabine + H2O + H+ => 2,2-Difluorodeoxyuridine + Ammonium in the cytoplasm. Cytidine Deaminase (Gemcitabine), encoded by 1151126.3.3352.peg.
- H2O + Lactulose => D-Fructose + D-Galactose in the extracellular. B-Galactosidase (Lactulose), Extracellular, encoded by 1151126.3.1317_9.peg.
Subsystem: Drug metabolism

- NG,NG-Dimethyl-L-arginine + H2O <=> L-citrulline + Dimethylamine in the cytoplasm. NG,NG-Dimethyl-L-arginine dimethylamidohydrolase (EC 3.5.3.18), encoded by g.29982.CDS.1218.
- H2O + Peptide-L-methionine + Oxidized thioredoxin <=> Peptide-L-methionine (R)-S-oxide + Reduced thioredoxin in the cytoplasm. Peptide-methionine thioredoxin-disulfide S-oxidoreductase, encoded by g.29982.CDS.3386.
Subsystem: Others

- dTTP + D-Glucose 1-phosphate + H+ => dTDP-glucose(2-) + Diphosphate in the cytoplasm. Glucose-1-Phosphate Thymidylyltransferase (EC 2.7.7.24), encoded by g.29982.CDS.3085.
- dTDP-glucose(2-) => dTDP-4-dehydro-6-deoxy-alpha-D-glucose(2-) + H2O in the cytoplasm. DTDPglucose 4, 6-Dehydratase (EC 4.2.1.46), encoded by g.29982.CDS.3053.
Subsystem: Nucleotide sugar metabolism

- H2O + Lactulose => D-Fructose + D-Galactose in the cytoplasm. B-galactosidase (Lactulose), encoded by 1151126.3.109_16.peg or 1151126.3.1479_12.peg or 1151126.3.169_16.peg or 1151126.3.1945_12.peg or 1151126.3.2163_12.peg or 1151126.3.2168_16.peg or 1151126.3.2967_16.peg.
Subsystem: Heparan sulfate degradation

- L-Glutamyl-tRNA(Glu) + H+ + NADPH => L-Glutamate 1-semialdehyde + NADP+ + tRNA (Glu) in the cytoplasm. glutamyl-tRNA reductase (EC 1.2.1.70), encoded by g.29982.CDS.2793.
- ATP + L-glutamate + tRNA (Glu) => AMP + L-Glutamyl-tRNA(Glu) + Diphosphate in the cytoplasm. Glutamyl-tRNA synthetase (EC 6.1.1.17), encoded by g.29982.CDS.2089.
Subsystem: tRNA Charging

- GTP + H2O => 7,8-dihydroneopterin 3-triphosphate(4-) + Formate + H+ in the cytoplasm. GTP Cyclohydrolase I (EC 3.5.4.16), encoded by 1151126.3.284_1.peg.
Subsystem: Tetrahydrobiopterin metabolism

- CO2 + H2O <=> H+ + Bicarbonate in the cytoplasm. Carboxylic Acid Dissociation (EC 4.2.1.1), encoded by g.29982.CDS.2264.
- Hydrogen peroxide + methanol => formaldehyde + 2 H2O in the cytoplasm. Peroxidase (Multiple Substrates) (EC 1.11.1.21, 1.11.1.6, 1.11.1.7), encoded by g.29982.CDS.3335 or g.29982.CDS.3335.
Subsystem: Miscellaneous

- H2O + Isochorismate => 2,3-Dihydro-2,3-dihydroxybenzoate + Pyruvate in the cytoplasm. isochorismatase (EC 3.3.2.1), encoded by g.29982.CDS.187 or g.29982.CDS.1184.
Subsystem: Biosynthesis of siderophore group nonribosomal peptides

- Isopentenyl diphosphate <=> Dimethylallyl diphosphate in the cytoplasm. Isopentenyl-Diphosphate D-Isomerase (EC 5.3.3.2), encoded by g.29982.CDS.2290.
- ATP + (R)-mevalonate => (R)-5-phosphonatomevalonate(3-) + ADP + H+ in the cytoplasm. Mevalonate Kinase (ATP) Cytosol, encoded by g.29982.CDS.1509.
Subsystem: Squalene and cholesterol synthesis

- GT1b + H2O => N-acetylneuraminate + GD1b in the cytoplasm. Sialidase, Cytosol (Neu2), encoded by g.29982.CDS.162 or g.29982.CDS.430 or g.29982.CDS.47 or g.29982.CDS.2734 or g.29982.CDS.1487.
Subsystem: O-glycan degradation

- 5-Oxo-4,5-dihydrofuran-2-acetate + H2O => 3-Oxoadipate + H+ in the cytoplasm. 3-oxoadipate enol-lactone hydrolase (EC 3.1.1.24), encoded by g.29982.CDS.1337 or g.29982.CDS.1918.
Subsystem: Benzoate degradation

- NAD+ + All-trans-Retinol <=> H+ + NADH + All-trans-Retinal in the cytoplasm. Retinol Dehydrogenase (All-Trans) (EC 1.1.1.1, 1.1.1.105), encoded by g.29982.CDS.2204 or g.29982.CDS.1448 or g.29982.CDS.2705.
Subsystem: Vitamin A metabolism

- choloyl-CoA(4-) + H2O => Cholate + CoA + H+ in the cytoplasm. Palmitoyl Coenzyme A Hydrolase, encoded by g.29982.CDS.2757.
- NAD+ + 5beta-cholestane-3alpha,7alpha,26-triol <=> H+ + NADH + 3alpha,7alpha-dihydroxy-5beta-cholestan-26-al in the cytoplasm. Alcohol Dehydrogenase Bile Acid Biosynthesis, encoded by g.29982.CDS.2204 or g.29982.CDS.1448 or g.29982.CDS.2705.
Subsystem: Bile acid synthesis

- ATP + Lipoate <=> lipoyl-AMP(1-) + Diphosphate in the cytoplasm. RE1944 (EC 2.3.1.65), encoded by g.29982.CDS.1978.
Subsystem: Lipoate metabolism

- H+ + NADPH + Oxidized thioredoxin <=> NADP+ + Reduced thioredoxin in the cytoplasm. Thioredoxin reductase (EC 1.8.1.9), encoded by g.29982.CDS.425 or g.29982.CDS.3427 or g.29982.CDS.2056 or g.29982.CDS.215.
- 2 Reduced glutathione + thiosulfate(2-) <=> Oxidized glutathione + Hydrogen sulfide + Sulfite in the cytoplasm. Thiosulfate thiol sulfurtransferase, encoded by g.29982.CDS.976 or g.29982.CDS.2780 or g.29982.CDS.2279.
Subsystem: Sulfur metabolism

- N-[(R)-pantothenoyl]-L-cysteinate + ATP <=> N-((R)-4-Phosphopantothenoyl)-L-cysteine + ADP + H+ in the cytoplasm. ATP:Pantothenate 4-Phosphotransferase (EC 2.7.1.33), encoded by g.29982.CDS.1349.
Subsystem: CoA catabolism